Organism: Kribbella antibiotica. Proteins placed by automatic annotation (unreviewed entries).

Sub-pathway: pyridoxine 5'-phosphate from D-erythrose 4-phosphate
Step 3 of 5: phosphoserine transaminase (EC 2.6.1.52). Genes: serC (E1263_37555, A0A4R4YQW4)
  O-phospho-L-serine + 2-oxoglutarate = 3-phosphooxypyruvate + L-glutamate [RHEA:14329]
  4-(phosphooxy)-L-threonine + 2-oxoglutarate = (R)-3-hydroxy-2-oxo-4-phosphooxybutanoate + L-glutamate [RHEA:16573]

Pathway: pyridoxine 5'-phosphate biosynthesis (cofactor biosynthesis) in Kribbella antibiotica.
